Cellular respiration > oxidative phosphorylation > NADH dehydrogenase complex > non-core modules > beta subcomplex > component NDUFB11
Micromonas commoda, MapMan bin assignment (PLAZA 5.0)

Identifier: 2.4.1.4.2.9
Parent bin: Cellular respiration > oxidative phosphorylation > NADH dehydrogenase complex > non-core modules > beta subcomplex

Genes assigned to this bin (1):
- MCO03G385
